IAA biosynthesis VI (via indole-3-acetamide)

Organism: Picea abies
Source: Plant Reactome R-PAB-1119388; GO: obsolete indoleacetic acid biosynthetic process via tryptophan (GO:0009848)

Inferred computationally, by protein orthology, from the curated rice pathway; names of forms and residue numbers follow that pathway's proteins.

Parent pathway: Hormone signaling, transport, and metabolism

Steps:

(1) indole acetamide hydrolase/amidase
Reaction: indole-3-acetamide + H2O -> IAA + NH3
Compartment: cytosol
Enzyme or catalyst: Homologues of amidase family protein (LOC_OS04G02754.1), amidase activity (EC 3.5.1.4)
Where:
  IAA = indole-3-acetic acid
  Homologues of amidase family protein (LOC_OS04G02754.1) = any of MA_20598g0010, MA_10431164g0010

Genes (2): MA_10431164g0010, MA_20598g0010